Biosynthesis of vancomycin group antibiotics - Ruficoccus sp. ZRK36
KEGG pathway rufi01055
Organism: Ruficoccus sp. ZRK36 (Prokaryotes > Bacteria > Verrucomicrobiota > Ruficoccus)
The steps and any description are KEGG's general ones. This genome's genes are matched to them by orthology.
Only part of this genome's gene assignments is listed here.
Class: Metabolism > Metabolism of terpenoids and polyketides

[Reactions]
dTDP-glucose => dTDP-4-oxo-6-deoxy-D-glucose. dTDP-glucose <=> dTDP-4-oxo-6-deoxy-D-glucose + H2O (R06513, EC 4.2.1.46). Catalysed by dTDP-glucose 4,6-dehydratase: rfbB (K0V07_07910).
